Organism: Cribrihabitans marinus. Proteins placed by automatic annotation (unreviewed entries).

Sub-pathway: pyridoxine 5'-phosphate from D-erythrose 4-phosphate
Step 4 of 5: 4-hydroxythreonine-4-phosphate dehydrogenase (EC 1.1.1.262). Genes: pdxA (SAMN05444007_101231, A0A1H6QWD6)
  4-(phosphooxy)-L-threonine + NAD(+) = 3-amino-2-oxopropyl phosphate + CO2 + NADH [RHEA:32275]
Step 5 of 5: pyridoxine 5'-phosphate synthase (EC 2.6.99.2). Genes: pdxJ (SAMN05444007_11149, A0A1H7DEN4)
  3-amino-2-oxopropyl phosphate + 1-deoxy-D-xylulose 5-phosphate = pyridoxine 5'-phosphate + phosphate + 2 H2O + H(+) [RHEA:15265]

Pathway: pyridoxine 5'-phosphate biosynthesis (cofactor biosynthesis) in Cribrihabitans marinus.
